Fatty acid synthesis in Prevotella conceptionensis 9403948
Subsystem of AGORA2 Prevotella conceptionensis 9403948, a genome-scale metabolic model of Prevotella conceptionensis 9403948, version 2.01. It holds 102 reactions and 11 genes.
Reactions are grouped by the subsystem they have in other AGORA2 strains.

reaction | equation | compartment | EC | gene rule | PMID
3OAS2M3: 2-methylpropionyl-ACPmalonyl-[acyl-carrier-protein] C-acyltransferase (decarboxylating) | 2-methylpropionyl-ACP,isobutyryl-ACP + H+ + Malonyl-[acyl-carrier protein] → 4-methyl-3-oxo-pentanoyl-ACP + acyl carrier protein + CO2 | cytoplasm | 2.3.1.41 | (g.25401.CDS.679 or g.25401.CDS.223) and g.25401.CDS.3698 | -
3OAR4M5: 4-methyl-3-oxo-pentanoyl-ACPNADP+ oxidoreductase | 4-methyl-3-oxo-pentanoyl-ACP + H+ + NADPH ⇌ 4-methyl-3-hydroxy-pentanoyl-ACP + NADP+ | cytoplasm | 1.1.1.100 | g.25401.CDS.347 or g.25401.CDS.1234 | -
AACPS7: acyl-[acyl-carrier-protein] synthetase  (n-C12:0) | acyl carrier protein + ATP + laurate → AMP + Dodecanoyl-ACP (n-C12:0ACP) + Diphosphate | cytoplasm | 6.2.1.20 | - | -
3OAS140: 3-oxoacyl-[acyl-carrier-protein] synthase (n-C14:0) | Dodecanoyl-ACP (n-C12:0ACP) + H+ + Malonyl-[acyl-carrier protein] → 3-Oxotetradecanoyl-[acyl-carrier protein] + acyl carrier protein + CO2 | cytoplasm | 2.3.1.41 | (g.25401.CDS.3698 and (g.25401.CDS.679 or g.25401.CDS.223)) or g.25401.CDS.3263 | -
3OAR140: 3-oxoacyl-[acyl-carrier-protein] reductase (n-C14:0) | 3-Oxotetradecanoyl-[acyl-carrier protein] + H+ + NADPH ⇌ (R)-3-Hydroxytetradecanoyl-[acyl-carrier protein] + NADP+ | cytoplasm | 1.1.1.100 | g.25401.CDS.1234 or g.25401.CDS.347 | -
3OAS3M4: 3-methylbutanoyl-ACPmalonyl-[acyl-carrier-protein] C-acyltransferase (decarboxylating) | 3-methylbutanoyl-ACP,isovaleryl-ACP + H+ + Malonyl-[acyl-carrier protein] → 5-methyl-3-oxo-hexanoyl-ACP + acyl carrier protein + CO2 | cytoplasm | 2.3.1.41 | g.25401.CDS.3698 and (g.25401.CDS.223 or g.25401.CDS.679) | -
3OAR5M6: 5-methyl-3-oxo-hexanoyl-ACPNADP+ oxidoreductase | 5-methyl-3-oxo-hexanoyl-ACP + H+ + NADPH ⇌ 5-methyl-3-hydroxy-hexanoyl-ACP + NADP+ | cytoplasm | 1.1.1.100 | g.25401.CDS.347 or g.25401.CDS.1234 | -
3HAD5M6: 5-methyl-3-hydroxy-hexanoyl-ACP hydro-lyase | 5-methyl-3-hydroxy-hexanoyl-ACP → 5-methyl-trans-hex-2-enoyl-ACP + H2O | cytoplasm | 4.2.1.59 | - | -
EAR5M6x: 5-methyl-trans-hex-2-enoyl-ACPNAD+ oxidoreductase (A-specific) | 5-methyl-trans-hex-2-enoyl-ACP + H+ + NADH → 5-methyl-hexanoyl-ACP + NAD+ | cytoplasm | 1.3.1.9 | g.25401.CDS.1853 | -
3OAS5M6: 5-methyl-hexanoyl-ACPmalonyl-[acyl-carrier-protein] C-acyltransferase (decarboxylating) | 5-methyl-hexanoyl-ACP + H+ + Malonyl-[acyl-carrier protein] → 7-methyl-3-oxo-octanoyl-ACP + acyl carrier protein + CO2 | cytoplasm | 2.3.1.41 | (g.25401.CDS.223 or g.25401.CDS.679) and g.25401.CDS.3698 | -
3OAR7M8: 7-methyl-3-oxo-octanoyl-ACPNADP+ oxidoreductase | 7-methyl-3-oxo-octanoyl-ACP + H+ + NADPH ⇌ 7-methyl-3-hydroxy-octanoyl-ACP + NADP+ | cytoplasm | 1.1.1.100 | g.25401.CDS.1234 or g.25401.CDS.347 | -
3HAD7M8: 7-methyl-3-hydroxy-octanoyl-ACP hydro-lyase | 7-methyl-3-hydroxy-octanoyl-ACP → 7-methyl-trans-oct-2-enoyl-ACP + H2O | cytoplasm | 4.2.1.59 | - | -
EAR7M8x: 7-methyl-trans-oct-2-enoyl-ACPNAD+ oxidoreductase (A-specific) | 7-methyl-trans-oct-2-enoyl-ACP + H+ + NADH → 7-methyl-octanoyl-ACP + NAD+ | cytoplasm | 1.3.1.9 | g.25401.CDS.1853 | -
3OAS7M8: 7-methyl-octanoyl-ACPmalonyl-[acyl-carrier-protein] C-acyltransferase (decarboxylating) | 7-methyl-octanoyl-ACP + H+ + Malonyl-[acyl-carrier protein] → 9-methyl-3-oxo-decanoyl-ACP + acyl carrier protein + CO2 | cytoplasm | 2.3.1.41 | g.25401.CDS.3698 and (g.25401.CDS.223 or g.25401.CDS.679) | -
3OAR9M10: 9-methyl-3-oxo-decanoyl-ACPNADP+ oxidoreductase | 9-methyl-3-oxo-decanoyl-ACP + H+ + NADPH ⇌ 9-methyl-3-hydroxy-decanoyl-ACP + NADP+ | cytoplasm | 1.1.1.100 | g.25401.CDS.347 or g.25401.CDS.1234 | -
3HAD9M10: 9-methyl-3-hydroxy-decanoyl-ACP hydro-lyase | 9-methyl-3-hydroxy-decanoyl-ACP → 9-methyl-trans-dec-2-enoyl-ACP + H2O | cytoplasm | 4.2.1.59 | - | -
EAR9M10x: 9-methyl-trans-dec-2-enoyl-ACPNAD+ oxidoreductase (A-specific) | 9-methyl-trans-dec-2-enoyl-ACP + H+ + NADH → 9-methyl-decanoyl-ACP + NAD+ | cytoplasm | 1.3.1.9 | g.25401.CDS.1853 | -
3OAS9M10: 9-methyl-decanoyl-ACPmalonyl-[acyl-carrier-protein] C-acyltransferase (decarboxylating) | 9-methyl-decanoyl-ACP + H+ + Malonyl-[acyl-carrier protein] → 11-methyl-3-oxo-dodecanoyl-ACP + acyl carrier protein + CO2 | cytoplasm | 2.3.1.41 | g.25401.CDS.3698 and (g.25401.CDS.679 or g.25401.CDS.223) | -
3OAR11M12: 11-methyl-3-oxo-dodecanoyl-ACPNADP+ oxidoreductase | 11-methyl-3-oxo-dodecanoyl-ACP + H+ + NADPH ⇌ 11-methyl-3-hydroxy-dodecanoyl-ACP + NADP+ | cytoplasm | 1.1.1.100 | g.25401.CDS.347 or g.25401.CDS.1234 | -
3HAD11M12: 11-methyl-3-hydroxy-dodecanoyl-ACP hydro-lyase | 11-methyl-3-hydroxy-dodecanoyl-ACP → 11-methyl-trans-dodec-2-enoyl-ACP + H2O | cytoplasm | 4.2.1.59 | - | -
EAR11M12x: 11-methyl-trans-dodec-2-enoyl-ACPNAD+ oxidoreductase (A-specific) | 11-methyl-trans-dodec-2-enoyl-ACP + H+ + NADH → 11-methyl-dodecanoyl-ACP + NAD+ | cytoplasm | 1.3.1.9 | g.25401.CDS.1853 | -
3OAS11M12: 11-methyl-dodecanoyl-ACPmalonyl-[acyl-carrier-protein] C-acyltransferase (decarboxylating) | 11-methyl-dodecanoyl-ACP + H+ + Malonyl-[acyl-carrier protein] → 13-methyl-3-oxo-tetra-decanoyl-ACP + acyl carrier protein + CO2 | cytoplasm | 2.3.1.41 | g.25401.CDS.3698 and (g.25401.CDS.679 or g.25401.CDS.223) | -
3OAR13M14: 13-methyl-3-oxo-tetra-decanoyl-ACPNADP+ oxidoreductase | 13-methyl-3-oxo-tetra-decanoyl-ACP + H+ + NADPH ⇌ 13-methyl-3-hydroxy-tetra-decanoyl-ACP + NADP+ | cytoplasm | 1.1.1.100 | g.25401.CDS.1234 or g.25401.CDS.347 | -
3HAD13M14: 13-methyl-3-hydroxy-tetra-decanoyl-ACP hydro-lyase | 13-methyl-3-hydroxy-tetra-decanoyl-ACP → 13-methyl-trans-tetra-dec-2-enoyl-ACP + H2O | cytoplasm | 4.2.1.59 | - | -
EAR13M14x: 13-methyl-trans-tetra-dec-2-enoyl-ACPNAD+ oxidoreductase (A-specific) | 13-methyl-trans-tetra-dec-2-enoyl-ACP + H+ + NADH → 13-methyl-tetra-decanoyl-ACP + NAD+ | cytoplasm | 1.3.1.9 | g.25401.CDS.1853 | -
3OAS13M14: 13-methyl-tetra-decanoyl-ACPmalonyl-[acyl-carrier-protein] C-acyltransferase (decarboxylating) | 13-methyl-tetra-decanoyl-ACP + H+ + Malonyl-[acyl-carrier protein] → 15-methyl-3-oxo-hexa-decanoyl-ACP + acyl carrier protein + CO2 | cytoplasm | 2.3.1.41 | g.25401.CDS.3698 and (g.25401.CDS.223 or g.25401.CDS.679) | -
3OAR15M16: 15-methyl-3-oxo-hexa-decanoyl-ACPNADP+ oxidoreductase | 15-methyl-3-oxo-hexa-decanoyl-ACP + H+ + NADPH ⇌ 15-methyl-3-hydroxy-hexa-decanoyl-ACP + NADP+ | cytoplasm | 1.1.1.100 | g.25401.CDS.1234 or g.25401.CDS.347 | -
3HAD15M16: 15-methyl-3-hydroxy-hexa-decanoyl-ACP hydro-lyase | 15-methyl-3-hydroxy-hexa-decanoyl-ACP → 15-methyl-trans-hexa-dec-2-enoyl-ACP + H2O | cytoplasm | 4.2.1.59 | - | -
EAR15M16x: 15-methyl-trans-hexa-dec-2-enoyl-ACPNAD+ oxidoreductase (A-specific) | 15-methyl-trans-hexa-dec-2-enoyl-ACP + H+ + NADH → 15-methyl-hexa-decanoyl-ACP + NAD+ | cytoplasm | 1.3.1.9 | g.25401.CDS.1853 | -
3OAS4M3O6: 4-methyl-3-oxo-hexanoyl-ACPmalonyl-[acyl-carrier-protein] C-acyltransferase (decarboxylating) | 2-methylbutanoyl-ACP,2-methylbutyryl-ACP + H+ + Malonyl-[acyl-carrier protein] → 4-methyl-3-oxo-hexanoyl-ACP + acyl carrier protein + CO2 | cytoplasm | 2.3.1.41 | g.25401.CDS.3698 and (g.25401.CDS.223 or g.25401.CDS.679) | -
3OAR4M6: 4-methyl-3-oxo-hexanoyl-ACPNADP+ oxidoreductase | 4-methyl-3-oxo-hexanoyl-ACP + H+ + NADPH ⇌ 4-methyl-3-hydroxy-hexanoyl-ACP + NADP+ | cytoplasm | 1.1.1.100 | g.25401.CDS.1234 or g.25401.CDS.347 | -
3HAD4M6: 4-methyl-3-hydroxy-hexanoyl-ACP hydro-lyase | 4-methyl-3-hydroxy-hexanoyl-ACP → 4-methyl-trans-hex-2-enoyl-ACP + H2O | cytoplasm | 4.2.1.59 | - | -
EAR4M6x: 4-methyl-trans-hex-2-enoyl-ACPNAD+ oxidoreductase (A-specific) | 4-methyl-trans-hex-2-enoyl-ACP + H+ + NADH → 4-methyl-hexanoyl-ACP + NAD+ | cytoplasm | 1.3.1.9 | g.25401.CDS.1853 | -
3OAS4M6: 4-methyl-hexanoyl-ACPmalonyl-[acyl-carrier-protein] C-acyltransferase (decarboxylating) | 4-methyl-hexanoyl-ACP + H+ + Malonyl-[acyl-carrier protein] → 6-methyl-3-oxo-octanoyl-ACP + acyl carrier protein + CO2 | cytoplasm | 2.3.1.41 | (g.25401.CDS.223 or g.25401.CDS.679) and g.25401.CDS.3698 | -
3OAR6M8: 6-methyl-3-oxo-octanoyl-ACPNADP+ oxidoreductase | 6-methyl-3-oxo-octanoyl-ACP + H+ + NADPH ⇌ 6-methyl-3-hydroxy-octanoyl-ACP + NADP+ | cytoplasm | 1.1.1.100 | g.25401.CDS.347 or g.25401.CDS.1234 | -
3HAD6M8: 6-methyl-3-hydroxy-octanoyl-ACP hydro-lyase | 6-methyl-3-hydroxy-octanoyl-ACP → 6-methyl-trans-oct-2-enoyl-ACP + H2O | cytoplasm | 4.2.1.59 | - | -
EAR6M8x: 6-methyl-trans-oct-2-enoyl-ACPNAD+ oxidoreductase (A-specific) | 6-methyl-trans-oct-2-enoyl-ACP + H+ + NADH → 6-methyl-octanoyl-ACP + NAD+ | cytoplasm | 1.3.1.9 | g.25401.CDS.1853 | -
3OAS6M8: 6-methyl-octanoyl-ACPmalonyl-[acyl-carrier-protein] C-acyltransferase (decarboxylating) | 6-methyl-octanoyl-ACP + H+ + Malonyl-[acyl-carrier protein] → 8-methyl-3-oxo-decanoyl-ACP + acyl carrier protein + CO2 | cytoplasm | 2.3.1.41 | (g.25401.CDS.223 or g.25401.CDS.679) and g.25401.CDS.3698 | -
3OAR8M10: 8-methyl-3-oxo-decanoyl-ACPNADP+ oxidoreductase | 8-methyl-3-oxo-decanoyl-ACP + H+ + NADPH ⇌ 8-methyl-3-hydroxy-decanoyl-ACP + NADP+ | cytoplasm | 1.1.1.100 | g.25401.CDS.347 or g.25401.CDS.1234 | -
3HAD8M10: 8-methyl-3-hydroxy-decanoyl-ACP hydro-lyase | 8-methyl-3-hydroxy-decanoyl-ACP → 8-methyl-trans-dec-2-enoyl-ACP + H2O | cytoplasm | 4.2.1.59 | - | -
EAR8M10x: 8-methyl-trans-dec-2-enoyl-ACPNAD+ oxidoreductase (A-specific) | 8-methyl-trans-dec-2-enoyl-ACP + H+ + NADH → 8-methyl-decanoyl-ACP + NAD+ | cytoplasm | 1.3.1.9 | g.25401.CDS.1853 | -
3OAS8M10: 8-methyl-decanoyl-ACPmalonyl-[acyl-carrier-protein] C-acyltransferase (decarboxylating) | 8-methyl-decanoyl-ACP + H+ + Malonyl-[acyl-carrier protein] → 10-methyl-3-oxo-dodecanoyl-ACP + acyl carrier protein + CO2 | cytoplasm | 2.3.1.41 | g.25401.CDS.3698 and (g.25401.CDS.679 or g.25401.CDS.223) | -
3OAR10M12: 10-methyl-3-oxo-dodecanoyl-ACPNADP+ oxidoreductase | 10-methyl-3-oxo-dodecanoyl-ACP + H+ + NADPH ⇌ 10-methyl-3-hydroxy-dodecanoyl-ACP + NADP+ | cytoplasm | 1.1.1.100 | g.25401.CDS.1234 or g.25401.CDS.347 | -
3HAD10M12: 10-methyl-3-hydroxy-dodecanoyl-ACP hydro-lyase | 10-methyl-3-hydroxy-dodecanoyl-ACP → 10-methyl-trans-dodec-2-enoyl-ACP + H2O | cytoplasm | 4.2.1.59 | - | -
EAR10M12x: 10-methyl-trans-dodec-2-enoyl-ACPNAD+ oxidoreductase (A-specific) | 10-methyl-trans-dodec-2-enoyl-ACP + H+ + NADH → 10-methyl-dodecanoyl-ACP + NAD+ | cytoplasm | 1.3.1.9 | g.25401.CDS.1853 | -
3OAS10M12: 10-methyl-dodecanoyl-ACPmalonyl-[acyl-carrier-protein] C-acyltransferase (decarboxylating) | 10-methyl-dodecanoyl-ACP + H+ + Malonyl-[acyl-carrier protein] → 12-methyl-3-oxo-tetra-decanoyl-ACP + acyl carrier protein + CO2 | cytoplasm | 2.3.1.41 | (g.25401.CDS.679 or g.25401.CDS.223) and g.25401.CDS.3698 | -
3OAR12M14: 12-methyl-3-oxo-tetra-decanoyl-ACPNADP+ oxidoreductase | 12-methyl-3-oxo-tetra-decanoyl-ACP + H+ + NADPH ⇌ 12-methyl-3-hydroxy-tetra-decanoyl-ACP + NADP+ | cytoplasm | 1.1.1.100 | g.25401.CDS.1234 or g.25401.CDS.347 | -
3HAD12M14: 12-methyl-3-hydroxy-tetra-decanoyl-ACP hydro-lyase | 12-methyl-3-hydroxy-tetra-decanoyl-ACP → 12-methyl-trans-tetra-dec-2-enoyl-ACP + H2O | cytoplasm | 4.2.1.59 | - | -
EAR12M14x: 12-methyl-trans-tetra-dec-2-enoyl-ACPNAD+ oxidoreductase (A-specific) | 12-methyl-trans-tetra-dec-2-enoyl-ACP + H+ + NADH → 12-methyl-tetra-decanoyl-ACP + NAD+ | cytoplasm | 1.3.1.9 | g.25401.CDS.1853 | -
3OAS12M14: 12-methyl-tetra-decanoyl-ACPmalonyl-[acyl-carrier-protein] C-acyltransferase (decarboxylating) | 12-methyl-tetra-decanoyl-ACP + H+ + Malonyl-[acyl-carrier protein] → 14-methyl-3-oxo-hexa-decanoyl-ACP + acyl carrier protein + CO2 | cytoplasm | 2.3.1.41 | (g.25401.CDS.679 or g.25401.CDS.223) and g.25401.CDS.3698 | -
3OAR14M16: 14-methyl-3-oxo-hexa-decanoyl-ACPNADP+ oxidoreductase | 14-methyl-3-oxo-hexa-decanoyl-ACP + H+ + NADPH ⇌ 14-methyl-3-hydroxy-hexa-decanoyl-ACP + NADP+ | cytoplasm | 1.1.1.100 | g.25401.CDS.1234 or g.25401.CDS.347 | -
3HAD14M16: 14-methyl-3-hydroxy-hexa-decanoyl-ACP hydro-lyase | 14-methyl-3-hydroxy-hexa-decanoyl-ACP → 14-methyl-trans-hexa-dec-2-enoyl-ACP + H2O | cytoplasm | 4.2.1.59 | - | -
EAR14M16x: 14-methyl-trans-hexa-dec-2-enoyl-ACPNAD+ oxidoreductase (A-specific) | 14-methyl-trans-hexa-dec-2-enoyl-ACP + H+ + NADH → 14-methyl-hexa-decanoyl-ACP + NAD+ | cytoplasm | 1.3.1.9 | g.25401.CDS.1853 | -
EAR100x: enoyl-[acyl-carrier-protein] reductase (NADH) (n-C10:0) | H+ + NADH + trans-Dec-2-enoyl-[acyl-carrier protein] → Decanoyl-ACP (n-C10:0ACP) + NAD+ | cytoplasm | 1.3.1.9 | g.25401.CDS.1853 | -
3OAS120: 3-oxoacyl-[acyl-carrier-protein] synthase (n-C12:0) | Decanoyl-ACP (n-C10:0ACP) + H+ + Malonyl-[acyl-carrier protein] → 3-Oxododecanoyl-[acyl-carrier protein] + acyl carrier protein + CO2 | cytoplasm | 2.3.1.41 | (g.25401.CDS.3698 and (g.25401.CDS.679 or g.25401.CDS.223)) or g.25401.CDS.3263 | -
3OAR120: 3-oxoacyl-[acyl-carrier-protein] reductase (n-C12:0) | 3-Oxododecanoyl-[acyl-carrier protein] + H+ + NADPH ⇌ (R)-3-Hydroxydodecanoyl-[acyl-carrier protein] + NADP+ | cytoplasm | 1.1.1.100 | g.25401.CDS.1234 or g.25401.CDS.347 | -
EAR10M11x: 10-methyl-trans-undec-2-enoyl-ACPNAD+ oxidoreductase (A-specific) | 10-methyl-trans-undec-2-enoyl-ACP + H+ + NADH → 10-methyl-undecanoyl-ACP + NAD+ | cytoplasm | 1.3.1.9 | g.25401.CDS.1853 | -
3OAS10M11: 10-methyl-undecanoyl-ACPmalonyl-[acyl-carrier-protein] C-acyltransferase (decarboxylating) | 10-methyl-undecanoyl-ACP + H+ + Malonyl-[acyl-carrier protein] → 12-methyl-3-oxo-tridecanoyl-ACP + acyl carrier protein + CO2 | cytoplasm | 2.3.1.41 | (g.25401.CDS.679 or g.25401.CDS.223) and g.25401.CDS.3698 | -
3OAR12M13: 12-methyl-3-oxo-tridecanoyl-ACPNADP+ oxidoreductase | 12-methyl-3-oxo-tridecanoyl-ACP + H+ + NADPH ⇌ 12-methyl-3-hydroxy-tridecanoyl-ACP + NADP+ | cytoplasm | 1.1.1.100 | g.25401.CDS.347 or g.25401.CDS.1234 | -
EAR120x: enoyl-[acyl-carrier-protein] reductase (NADH) (n-C12:0) | H+ + NADH + trans-Dodec-2-enoyl-[acyl-carrier protein] → Dodecanoyl-ACP (n-C12:0ACP) + NAD+ | cytoplasm | 1.3.1.9 | g.25401.CDS.1853 | -
EAR12M13x: 12-methyl-trans-tridec-2-enoyl-ACPNAD+ oxidoreductase (A-specific) | 12-methyl-trans-tridec-2-enoyl-ACP + H+ + NADH → 12-methyl-tridecanoyl-ACP + NAD+ | cytoplasm | 1.3.1.9 | g.25401.CDS.1853 | -
3OAS12M13: 12-methyl-tridecanoyl-ACPmalonyl-[acyl-carrier-protein] C-acyltransferase (decarboxylating) | 12-methyl-tridecanoyl-ACP + H+ + Malonyl-[acyl-carrier protein] → 14-methyl-3-oxo-pentadecanoyl-ACP + acyl carrier protein + CO2 | cytoplasm | 2.3.1.41 | g.25401.CDS.3698 and (g.25401.CDS.679 or g.25401.CDS.223) | -
3OAR14M15: 14-methyl-3-oxo-pentadecanoyl-ACPNADP+ oxidoreductase | 14-methyl-3-oxo-pentadecanoyl-ACP + H+ + NADPH ⇌ 14-methyl-3-hydroxy-pentadecanoyl-ACP + NADP+ | cytoplasm | 1.1.1.100 | g.25401.CDS.1234 or g.25401.CDS.347 | -
EAR140x: enoyl-[acyl-carrier-protein] reductase (NADH) (n-C14:0) | H+ + NADH + trans-Tetradec-2-enoyl-[acyl-carrier protein] → Myristoyl-ACP (n-C14:0ACP) + NAD+ | cytoplasm | 1.3.1.9 | g.25401.CDS.1853 | -
3OAS160: 3-oxoacyl-[acyl-carrier-protein] synthase (n-C16:0) | H+ + Malonyl-[acyl-carrier protein] + Myristoyl-ACP (n-C14:0ACP) → 3-Oxohexadecanoyl-[acyl-carrier protein] + acyl carrier protein + CO2 | cytoplasm | 2.3.1.41 | ((g.25401.CDS.679 or g.25401.CDS.223) and g.25401.CDS.3698) or g.25401.CDS.3263 | -
3OAR160: 3-oxoacyl-[acyl-carrier-protein] reductase (n-C16:0) | 3-Oxohexadecanoyl-[acyl-carrier protein] + H+ + NADPH ⇌ R-3-hydroxypalmitoyl-[acyl-carrier protein] + NADP+ | cytoplasm | 1.1.1.100 | g.25401.CDS.347 or g.25401.CDS.1234 | -
EAR14M15x: 14-methyl-trans-pentadec-2-enoyl-ACPNAD+ oxidoreductase (A-specific) | 14-methyl-trans-pentadec-2-enoyl-ACP + H+ + NADH → 14-methyl-pentadecanoyl-ACP + NAD+ | cytoplasm | 1.3.1.9 | g.25401.CDS.1853 | -
EAR160x: enoyl-[acyl-carrier-protein] reductase (NADH) (n-C16:0) | H+ + NADH + trans-Hexadec-2-enoyl-[acyl-carrier protein] → NAD+ + Palmitoyl-ACP (n-C16:0ACP) | cytoplasm | 1.3.1.9 | g.25401.CDS.1853 | -
3OAS180: 3-oxoacyl-[acyl-carrier-protein] synthase (n-C18:0) | H+ + Malonyl-[acyl-carrier protein] + Palmitoyl-ACP (n-C16:0ACP) → 3-Oxooctadecanoyl-[acyl-carrier protein] + acyl carrier protein + CO2 | cytoplasm | 2.3.1.41 | g.25401.CDS.3698 and (g.25401.CDS.679 or g.25401.CDS.223) | -
3OAR180: 3-oxoacyl-[acyl-carrier-protein] reductase (n-C18:0) | 3-Oxooctadecanoyl-[acyl-carrier protein] + H+ + NADPH ⇌ (R)-3-Hydroxyoctadecanoyl-[acyl-carrier protein] + NADP+ | cytoplasm | 1.1.1.100 | g.25401.CDS.347 or g.25401.CDS.1234 | -
EAR180x: enoyl-[acyl-carrier-protein] reductase (NADH) (n-C18:0) | H+ + NADH + trans-octadec-2-enoyl-[acyl-carrier protein] → NAD+ + Octadecanoyl-ACP (n-C18:0ACP) | cytoplasm | 1.3.1.9 | g.25401.CDS.1853 | -
EAR40x: enoyl-[acyl-carrier-protein] reductase (NADH) (n-C4:0) | But-2-enoyl-[acyl-carrier protein] + H+ + NADH → Butyryl-ACP (n-C4:0ACP) + NAD+ | cytoplasm | 1.3.1.9 | g.25401.CDS.1853 | -
3OAS60: 3-oxoacyl-[acyl-carrier-protein] synthase (n-C6:0) | Butyryl-ACP (n-C4:0ACP) + H+ + Malonyl-[acyl-carrier protein] → 3-Oxohexanoyl-[acyl-carrier protein] + acyl carrier protein + CO2 | cytoplasm | 2.3.1.41 | (g.25401.CDS.3698 and (g.25401.CDS.223 or g.25401.CDS.679)) or g.25401.CDS.3263 | -
3OAR60: 3-oxoacyl-[acyl-carrier-protein] reductase (n-C6:0) | 3-Oxohexanoyl-[acyl-carrier protein] + H+ + NADPH ⇌ (R)-3-Hydroxyhexanoyl-[acyl-carrier protein] + NADP+ | cytoplasm | 1.1.1.100 | g.25401.CDS.1234 or g.25401.CDS.347 | -
EAR4M5x: 4-methyl-trans-pent-2-enoyl-ACPNAD+ oxidoreductase (A-specific) | 4-methyl-trans-pent-2-enoyl-ACP + H+ + NADH → 4-methyl-pentanoyl-ACP + NAD+ | cytoplasm | 1.3.1.9 | g.25401.CDS.1853 | -
3OAS4M5: 4-methyl-pentanoyl-ACPmalonyl-[acyl-carrier-protein] C-acyltransferase (decarboxylating) | 4-methyl-pentanoyl-ACP + H+ + Malonyl-[acyl-carrier protein] → 6-methyl-3-oxo-heptanoyl-ACP + acyl carrier protein + CO2 | cytoplasm | 2.3.1.41 | g.25401.CDS.3698 and (g.25401.CDS.679 or g.25401.CDS.223) | -
3OAR6M7: 6-methyl-3-oxo-heptanoyl-ACPNADP+ oxidoreductase | 6-methyl-3-oxo-heptanoyl-ACP + H+ + NADPH ⇌ 6-methyl-3-hydroxy-heptanoyl-ACP + NADP+ | cytoplasm | 1.1.1.100 | g.25401.CDS.1234 or g.25401.CDS.347 | -
EAR60x: enoyl-[acyl-carrier-protein] reductase (NADH) (n-C6:0) | H+ + NADH + trans-Hex-2-enoyl-[acyl-carrier protein] → Hexanoyl-ACP (n-C6:0ACP) + NAD+ | cytoplasm | 1.3.1.9 | g.25401.CDS.1853 | -
3OAS80: 3-oxoacyl-[acyl-carrier-protein] synthase (n-C8:0) | H+ + Hexanoyl-ACP (n-C6:0ACP) + Malonyl-[acyl-carrier protein] → 3-Oxooctanoyl-[acyl-carrier protein] + acyl carrier protein + CO2 | cytoplasm | 2.3.1.41 | (g.25401.CDS.3698 and (g.25401.CDS.223 or g.25401.CDS.679)) or g.25401.CDS.3263 | -
3OAR80: 3-oxoacyl-[acyl-carrier-protein] reductase (n-C8:0) | 3-Oxooctanoyl-[acyl-carrier protein] + H+ + NADPH ⇌ (R)-3-Hydroxyoctanoyl-[acyl-carrier protein] + NADP+ | cytoplasm | 1.1.1.100 | g.25401.CDS.1234 or g.25401.CDS.347 | -
EAR6M7x: 6-methyl-trans-hept-2-enoyl-ACPNAD+ oxidoreductase (A-specific) | 6-methyl-trans-hept-2-enoyl-ACP + H+ + NADH → 6-methyl-heptanoyl-ACP + NAD+ | cytoplasm | 1.3.1.9 | g.25401.CDS.1853 | -
3OAS6M7: 6-methyl-heptanoyl-ACPmalonyl-[acyl-carrier-protein] C-acyltransferase (decarboxylating) | 6-methyl-heptanoyl-ACP + H+ + Malonyl-[acyl-carrier protein] → 8-methyl-3-oxo-nonanoyl-ACP + acyl carrier protein + CO2 | cytoplasm | 2.3.1.41 | (g.25401.CDS.223 or g.25401.CDS.679) and g.25401.CDS.3698 | -
3OAR8M9: 8-methyl-3-oxo-nonanoyl-ACPNADP+ oxidoreductase | 8-methyl-3-oxo-nonanoyl-ACP + H+ + NADPH ⇌ 8-methyl-3-hydroxy-nonanoyl-ACP + NADP+ | cytoplasm | 1.1.1.100 | g.25401.CDS.1234 or g.25401.CDS.347 | -
EAR80x: enoyl-[acyl-carrier-protein] reductase (NADH) (n-C8:0) | H+ + NADH + trans-Oct-2-enoyl-[acyl-carrier protein] → NAD+ + Octanoyl-ACP (n-C8:0ACP) | cytoplasm | 1.3.1.9 | g.25401.CDS.1853 | -
3OAS100: 3-oxoacyl-[acyl-carrier-protein] synthase (n-C10:0) | H+ + Malonyl-[acyl-carrier protein] + Octanoyl-ACP (n-C8:0ACP) → 3-Oxodecanoyl-[acyl-carrier protein] + acyl carrier protein + CO2 | cytoplasm | 2.3.1.41 | ((g.25401.CDS.223 or g.25401.CDS.679) and g.25401.CDS.3698) or g.25401.CDS.3263 | -
3OAR100: 3-oxoacyl-[acyl-carrier-protein] reductase (n-C10:0) | 3-Oxodecanoyl-[acyl-carrier protein] + H+ + NADPH ⇌ (R)-3-Hydroxydecanoyl-[acyl-carrier protein] + NADP+ | cytoplasm | 1.1.1.100 | g.25401.CDS.1234 or g.25401.CDS.347 | -
EAR8M9x: 8-methyl-trans-non-2-enoyl-ACPNAD+ oxidoreductase (A-specific) | 8-methyl-trans-non-2-enoyl-ACP + H+ + NADH → 8-methyl-nonanoyl-ACP + NAD+ | cytoplasm | 1.3.1.9 | g.25401.CDS.1853 | -
3OAS8M9: 8-methyl-nonanoyl-ACPmalonyl-[acyl-carrier-protein] C-acyltransferase (decarboxylating) | 8-methyl-nonanoyl-ACP + H+ + Malonyl-[acyl-carrier protein] → 10-methyl-3-oxo-undecanoyl-ACP + acyl carrier protein + CO2 | cytoplasm | 2.3.1.41 | (g.25401.CDS.679 or g.25401.CDS.223) and g.25401.CDS.3698 | -
3OAR10M11: 10-methyl-3-oxo-undecanoyl-ACPNADP+ oxidoreductase | 10-methyl-3-oxo-undecanoyl-ACP + H+ + NADPH ⇌ 10-methyl-3-hydroxy-undecanoyl-ACP + NADP+ | cytoplasm | 1.1.1.100 | g.25401.CDS.1234 or g.25401.CDS.347 | -
FACOAL140: fatty-acid--CoA ligase (tetradecanoate) | ATP + CoA + tetradecanoate (n-C14:0) ⇌ AMP + Diphosphate + Tetradecanoyl-CoA (n-C14:0CoA) | cytoplasm | - | g.25401.CDS.1446 or g.25401.CDS.2058 or g.25401.CDS.2083 or g.25401.CDS.1596 | -
FACOAL160i: C160 Fatty Acid Activation | ATP + CoA + Hexadecanoate (n-C16:0) → AMP + Palmitoyl-CoA (n-C16:0CoA) + Diphosphate | cytoplasm | 6.2.1.3 | g.25401.CDS.1446 or g.25401.CDS.2083 or g.25401.CDS.1596 or g.25401.CDS.2058 | -
FACOAL161: Fatty-Acid- Coenzyme A Ligase (Hexadecenoate) | ATP + CoA + Hexadecenoate (n-C16:1) ⇌ AMP + Hexadecenoyl-CoA (n-C16:1CoA) + Diphosphate | cytoplasm | - | g.25401.CDS.1446 or g.25401.CDS.1596 or g.25401.CDS.2083 or g.25401.CDS.2058 | -
FACOAL180i: C180 Fatty Acid Activation | ATP + CoA + octadecanoate (n-C18:0) → AMP + Diphosphate + Stearoyl-CoA (n-C18:0CoA) | cytoplasm | 6.2.1.3 | g.25401.CDS.2058 or g.25401.CDS.2083 or g.25401.CDS.1596 or g.25401.CDS.1446 | -
FACOAL181i: C181 Fatty Acid Activation | ATP + CoA + octadecenoate (n-C18:1) → AMP + Octadecenoyl-CoA (n-C18:1CoA) + Diphosphate | cytoplasm | 6.2.1.3 | g.25401.CDS.2083 or g.25401.CDS.1596 or g.25401.CDS.2058 or g.25401.CDS.1446 | -
FACOALAI15: fatty-acid--CoA ligase (ANTEISO15) | ATP + CoA + Fatty acid (Anteiso-C15:0) ⇌ fa4coa,Anteiso-C15:0 CoA Anteisopentadecanoyl-CoA + AMP + Diphosphate | cytoplasm | 6.2.1.3 | g.25401.CDS.2058 or g.25401.CDS.2083 or g.25401.CDS.1596 or g.25401.CDS.1446 | -
FACOALAI17: fatty-acid--CoA ligase (ANTEISO17) | ATP + CoA + Fatty acid (Anteiso-C17:0) ⇌ fa12coa,Anteiso-C17:0 CoA Anteisoheptadecanoyl-CoA + AMP + Diphosphate | cytoplasm | 6.2.1.3 | g.25401.CDS.1446 or g.25401.CDS.2058 or g.25401.CDS.2083 or g.25401.CDS.1596 | -
FACOALI14: fatty-acid--CoA ligase (ISO14) | ATP + CoA + Fatty acid (Iso-C14:0) ⇌ AMP + fa1coa,Iso-C14:0 CoA Isotetradecanoyl-CoA + Diphosphate | cytoplasm | 6.2.1.3 | g.25401.CDS.1446 or g.25401.CDS.2083 or g.25401.CDS.1596 or g.25401.CDS.2058 | -
FACOALI15: fatty-acid--CoA ligase (ISO15) | ATP + CoA + Fatty acid (Iso-C15:0) ⇌ AMP + fa3coa,Iso-C15:0 CoA Isopentadecanoyl-CoA + Diphosphate | cytoplasm | 6.2.1.3 | g.25401.CDS.1446 or g.25401.CDS.2083 or g.25401.CDS.1596 or g.25401.CDS.2058 | -
FACOALI16: fatty-acid--CoA ligase (ISO16) | ATP + CoA + Fatty acid (iso-C16:0) ⇌ AMP + fa6coa,Iso-C16:0 CoA Isohexadecanoyl-CoA + Diphosphate | cytoplasm | 6.2.1.3 | g.25401.CDS.2058 or g.25401.CDS.1596 or g.25401.CDS.2083 or g.25401.CDS.1446 | -
FACOALI17: fatty-acid--CoA ligase (ISO17) | ATP + CoA + Fatty acid (Iso-C17:0) ⇌ AMP + fa11coa, Iso-C17:0 CoA Isoheptadecanoyl-CoA + Diphosphate | cytoplasm | 6.2.1.3 | g.25401.CDS.2083 or g.25401.CDS.1596 or g.25401.CDS.2058 or g.25401.CDS.1446 | -
KAS14: beta-ketoacyl-ACP synthase | Acetyl-ACP + H+ + Malonyl-[acyl-carrier protein] → acyl carrier protein + Acetoacetyl-ACP + CO2 | cytoplasm | 2.3.1.41 | (g.25401.CDS.3698 and (g.25401.CDS.223 or g.25401.CDS.679)) or g.25401.CDS.3263 | -
3OAR40: 3-oxoacyl-[acyl-carrier-protein] reductase (n-C4:0) | Acetoacetyl-ACP + H+ + NADPH ⇌ (3R)-3-Hydroxyacyl-[acyl-carrier protein] + NADP+ | cytoplasm | 1.1.1.100 | g.25401.CDS.347 or g.25401.CDS.1234 | -